# Tyrosine metabolism - Caprimulgus europaeus (Eurasian nightjar)
KEGG pathway ceur00350
Organism: Caprimulgus europaeus (Eurasian nightjar)
Derived from the reference map by orthology, which does not show that the pathway is active here.
Only part of this genome's gene assignments is listed here.
Class: Metabolism > Amino acid metabolism

[Thyroid hormone biosynthesis, tyrosine => triiodothyronine/thyroxine (module M00043, complete in this genome)]
1) L-Tyrosine => 3-Iodo-L-tyrosine. Hydroiodic acid + 3-Iodo-L-tyrosine <=> Iodine + L-Tyrosine (R03539, EC 1.11.1.8). Catalysed by thyroid peroxidase: TPO (306727624).
2) 3-Iodo-L-tyrosine => 3,5-Diiodo-L-tyrosine. Hydroiodic acid + 3,5-Diiodo-L-tyrosine <=> 3-Iodo-L-tyrosine + Iodine (R03973, EC 1.11.1.8). Catalysed by thyroid peroxidase: TPO.
3) 3,5-Diiodo-L-tyrosine => Triiodothyronine. 3-Iodo-L-tyrosine + 3,5-Diiodo-L-tyrosine + Hydrogen peroxide <=> Triiodothyronine + Dehydroalanine + 2 H2O (R03953, EC 1.11.1.8). Catalysed by thyroid peroxidase: TPO.
4) From the product of step 2: 3,5-Diiodo-L-tyrosine => Thyroxine. 2 3,5-Diiodo-L-tyrosine + Hydrogen peroxide <=> Thyroxine + Dehydroalanine + 2 H2O (R03208, EC 1.11.1.8). Catalysed by thyroid peroxidase: TPO.

[Tyrosine degradation, tyrosine => homogentisate (module M00044, partly present)]
1) L-Tyrosine <=> 3-(4-Hydroxyphenyl)pyruvate. L-Tyrosine + 2-Oxoglutarate <=> 3-(4-Hydroxyphenyl)pyruvate + L-Glutamate (R00734, EC 2.6.1.1, 2.6.1.5). Catalysed by tyrosine aminotransferase: TAT (306724651); aspartate aminotransferase, mitochondrial: LOC306724658 (306724658).
2) 3-(4-Hydroxyphenyl)pyruvate => Homogentisate. Reaction R02521.
3) Homogentisate => 4-Maleylacetoacetate. Homogentisate + Oxygen <=> 4-Maleylacetoacetate (R02519, EC 1.13.11.5). Catalysed by homogentisate 1,2-dioxygenase: HGD (306723830).
4) 4-Maleylacetoacetate <=> 4-Fumarylacetoacetate (R03181, EC 5.2.1.2). Catalysed by maleylacetoacetate isomerase: GSTZ1 (306722420).
5) 4-Fumarylacetoacetate => Acetoacetate + Fumarate. Acetoacetate + Fumarate <=> 4-Fumarylacetoacetate + H2O (R01364, EC 3.7.1.2). Catalysed by fumarylacetoacetase: FAH (306720144).

[Catecholamine biosynthesis, tyrosine => dopamine => noradrenaline => adrenaline (module M00042, partly present)]
1) L-Tyrosine => 3,4-Dihydroxy-L-phenylalanine. Tetrahydrobiopterin + L-Tyrosine + Oxygen <=> 3,4-Dihydroxy-L-phenylalanine + Dihydrobiopterin + H2O (R01815, EC 1.14.16.2). Catalysed by tyrosine 3-monooxygenase: LOC306718713 (306718713), TH (306725376).
2) 3,4-Dihydroxy-L-phenylalanine => Dopamine. Reaction R02080.
3) Dopamine => L-Noradrenaline. Reaction R02535.
4) L-Noradrenaline => L-Adrenaline. S-Adenosyl-L-methionine + L-Noradrenaline <=> S-Adenosyl-L-homocysteine + L-Adrenaline (R02533, EC 2.1.1.28). Catalysed by phenylethanolamine N-methyltransferase: PNMT (306728942).

[Further reactions]
* 3,4-Dihydroxyphenylacetate => Homovanillate. S-Adenosyl-L-methionine + 3,4-Dihydroxyphenylacetate <=> S-Adenosyl-L-homocysteine + Homovanillate (R03304, EC 2.1.1.6). Catalysed by catechol O-methyltransferase: LOC306726192 (306726192), COMT (306726622).
* L-Dopachrome <=> 5,6-Dihydroxyindole-2-carboxylate (R03673, EC 5.3.3.12). Catalysed by dopachrome tautomerase: DCT (306732213).
* 5,6-Dihydroxyindole-2-carboxylate => 5,6-Indolequinone-2-carboxylic acid. 2 5,6-Dihydroxyindole-2-carboxylate + Oxygen <=> 2 5,6-Indolequinone-2-carboxylic acid + 2 H2O (R08965, EC 1.14.18.-). Catalysed by tyrosinase-related protein 1: TYRP1 (306731288).
* 3-Fumarylpyruvate => Pyruvate + Fumarate. 3-Fumarylpyruvate + H2O <=> Fumarate + Pyruvate (R01085, EC 3.7.1.5). Catalysed by acylpyruvate hydrolase: FAHD1 (306725768).
* Gentisate aldehyde => 2,5-Dihydroxybenzoate. 2,5-Dihydroxybenzoate + Hydrogen peroxide <=> Gentisate aldehyde + Oxygen + H2O (R02657, EC 1.2.3.1). Catalysed by aldehyde oxidase: LOC306723068 (306723068), LOC306723070 (306723070).
* 3-(4-Hydroxyphenyl)pyruvate <=> 2-Hydroxy-3-(4-hydroxyphenyl)propenoate (R03342, EC 5.3.2.1). Catalysed by phenylpyruvate tautomerase: LOC306726816 (306726816), LOC306726863 (306726863).
* Dopamine => 3-Methoxytyramine. S-Adenosyl-L-methionine + Dopamine <=> S-Adenosyl-L-homocysteine + 3-Methoxytyramine (R04301, EC 2.1.1.6). Catalysed by catechol O-methyltransferase: LOC306726192, COMT.
* 3,4-Dihydroxymandelate <=> 3-Methoxy-4-hydroxymandelate. S-Adenosyl-L-methionine + 3,4-Dihydroxymandelate <=> S-Adenosyl-L-homocysteine + 3-Methoxy-4-hydroxymandelate (R04887, EC 2.1.1.6). Catalysed by catechol O-methyltransferase: LOC306726192, COMT.
* L-Noradrenaline => L-Normetanephrine. S-Adenosyl-L-methionine + L-Noradrenaline <=> S-Adenosyl-L-homocysteine + L-Normetanephrine (R02534, EC 2.1.1.6). Catalysed by catechol O-methyltransferase: LOC306726192, COMT.
* L-Adrenaline => L-Metanephrine. S-Adenosyl-L-methionine + L-Adrenaline <=> S-Adenosyl-L-homocysteine + L-Metanephrine (R02920, EC 2.1.1.6). Catalysed by catechol O-methyltransferase: LOC306726192, COMT.
* 3,4-Dihydroxyphenylethyleneglycol <=> 3,4-Dihydroxymandelaldehyde. 3,4-Dihydroxyphenylethyleneglycol + NAD+ <=> 3,4-Dihydroxymandelaldehyde + NADH + H+ (R04880, EC 1.1.1.1). Catalysed by S-(hydroxymethyl)glutathione dehydrogenase / alcohol dehydrogenase: LOC306717736 (306717736).
* 3,4-Dihydroxyphenylethyleneglycol => 3-Methoxy-4-hydroxyphenylethyleneglycol. S-Adenosyl-L-methionine + 3,4-Dihydroxyphenylethyleneglycol <=> S-Adenosyl-L-homocysteine + 3-Methoxy-4-hydroxyphenylethyleneglycol (R04881, EC 2.1.1.6). Catalysed by catechol O-methyltransferase: LOC306726192, COMT.

[Modules complete in this genome]
* Thyroid hormone biosynthesis, tyrosine => triiodothyronine/thyroxine (M00043)
